A KEGG organism pathway
Organism: Cronobacter turicensis (Prokaryotes > Bacteria > Enterobacteria > Cronobacter)
Derived from the reference map by orthology, which does not show that the pathway is active here.

[Reactions]
* 3-[(3aS,4S,5R,7aS)-5-Hydroxy-7a-methyl-1-oxooctahydro-1H-inden-4-yl]-3-oxopropanoyl-CoA => Acetyl-CoA + (3aS,4S,5R,7aS)-5-Hydroxy-7a-methyl-1-oxooctahydro-1H-indene-4-carboxyl-CoA. 3-[(3aS,4S,5R,7aS)-5-Hydroxy-7a-methyl-1-oxooctahydro-1H-inden-4-yl]-3-oxopropanoyl-CoA + CoA <=> (3aS,4S,5R,7aS)-5-Hydroxy-7a-methyl-1-oxooctahydro-1H-indene-4-carboxyl-CoA + Acetyl-CoA (R13479, EC 2.3.1.16). Catalysed by acetyl-CoA acyltransferase: fadA (CTU_02760), fadI (CTU_29630).
* 9-Carboxy-6-methyl-3,7-dioxononanoyl-CoA => Acetyl-CoA + 7-Carboxy-4-methyl-5-oxoheptanoyl-CoA. 9-Carboxy-6-methyl-3,7-dioxononanoyl-CoA + CoA <=> 7-Carboxy-4-methyl-5-oxoheptanoyl-CoA + Acetyl-CoA (R13483, EC 2.3.1.16). Catalysed by acetyl-CoA acyltransferase: fadA, fadI.
* 3,24-Dioxocholest-4-en-26-oyl-CoA => Propanoyl-CoA + 3-Oxochol-4-en-24-oyl-CoA. 3,24-Dioxocholest-4-en-26-oyl-CoA + CoA <=> 3-Oxochol-4-en-24-oyl-CoA + Propanoyl-CoA (R13467, EC 2.3.1.16). Catalysed by acetyl-CoA acyltransferase: fadA, fadI.
* 3,22-Dioxochol-4-en-24-oyl-CoA => Acetyl-CoA + 3-Oxopregnene-20-carboxyl-CoA. 3,22-Dioxochol-4-en-24-oyl-CoA + CoA <=> 3-Oxopregnene-20-carboxyl-CoA + Acetyl-CoA (R13471, EC 2.3.1.16). Catalysed by acetyl-CoA acyltransferase: fadA, fadI.

This pathway is Steroid degradation - Cronobacter turicensis.
KEGG pathway ctu00984
Class: Metabolism > Xenobiotics biodegradation and metabolism
